Organism: Utricularia gibba
Source: MapMan bin assignment (PLAZA 5.0)

Genes assigned to this bin (1):
- unitig_0.g66

MapMan bin: Protein biosynthesis > aminoacyl-tRNA synthetase activities > phenylalanine-tRNA ligase heterodimer > subunit alpha
Identifier: 17.2.16.1
Parent bin: Protein biosynthesis > aminoacyl-tRNA synthetase activities > phenylalanine-tRNA ligase heterodimer
